Organism: Erwinia billingiae Eb661. Proteins placed by automatic annotation (unreviewed entries).

Sub-pathway: UMP from uridine
Step 1 of 1: uridine/cytidine kinase (EC 2.7.1.48). Genes: udk (EbC_29480, D8MUH2)
  uridine + ATP = UMP + ADP + H(+) [RHEA:16825]
  cytidine + ATP = CMP + ADP + H(+) [RHEA:24674]

Sub-pathway: uracil from uridine (phosphorylase route)
Step 1 of 1: uridine phosphorylase (EC 2.4.2.3); pyrimidine-nucleoside phosphorylase (EC 2.4.2.2). Genes: udp (EbC_02310, D8MKV6)
  uridine + phosphate = alpha-D-ribose 1-phosphate + uracil [RHEA:24388]

Sub-pathway: UMP from uracil
Step 1 of 1: uracil phosphoribosyltransferase (EC 2.4.2.9). Genes: upp (EbC_33530, D8MVM7)
  UMP + diphosphate = 5-phospho-alpha-D-ribose 1-diphosphate + uracil [RHEA:13017]

Pathway: UMP biosynthesis via salvage pathway (pyrimidine metabolism) in Erwinia billingiae Eb661.
